# Monobactam biosynthesis - Coprobacter secundus subsp. similis
KEGG pathway copr00261
Organism: Coprobacter secundus subsp. similis (Prokaryotes > Bacteria > Bacteroidota > Coprobacter)
The steps and any description are KEGG's general ones. This genome's genes are matched to them by orthology.
Class: Metabolism > Biosynthesis of other secondary metabolites

Monobactams are beta-lactam antibiotics containing a monocyclic beta-lactam nucleus, which is structurally different from penicillin and cephalosporin core structures with another fused ring. This diagram shows biosynthesis of nocardicin A, a naturally occurring monobactam, via the pentapeptide formed by condensation of L-4-hydroxyphenylglycine (L-pHPG), L-arginine and L-serine. Other naturally occurring monobactams are also shown but the biosynthetic pathway is not yet fully characterized. Sulfazecin and other 3-aminomonobactamic acid derivatives are derived from serine or threonine, and tabtoxinine-beta-lactam is a phytotoxin. Aztreonam, a synthetic monobactam originally isolated as SQ 26,180 from Chromobacterium violaceum, is the first clinically used monobactam.

Reactions:
L-Aspartate => 4-Phospho-L-aspartate. ATP + L-Aspartate <=> ADP + 4-Phospho-L-aspartate (R00480, EC 2.7.2.4). Catalysed by aspartate kinase: Cop2CBH44_08270; bifunctional aspartokinase / homoserine dehydrogenase 1: Cop2CBH44_26530.
Sulfate => Adenylyl sulfate. ATP + Sulfate <=> Diphosphate + Adenylyl sulfate (R00529, EC 2.7.7.4). Catalysed by sulfate adenylyltransferase subunit 1: cysN (Cop2CBH44_28430); sulfate adenylyltransferase subunit 2: cysD (Cop2CBH44_28440).
Pyruvate + L-Aspartate 4-semialdehyde => (2S,4S)-4-Hydroxy-2,3,4,5-tetrahydrodipicolinate. L-Aspartate 4-semialdehyde + Pyruvate <=> (2S,4S)-4-Hydroxy-2,3,4,5-tetrahydrodipicolinate + H2O (R10147, EC 4.3.3.7). Catalysed by 4-hydroxy-tetrahydrodipicolinate synthase: dapA (Cop2CBH44_06820).
(2S,4S)-4-Hydroxy-2,3,4,5-tetrahydrodipicolinate => 2,3,4,5-Tetrahydrodipicolinate. 2,3,4,5-Tetrahydrodipicolinate + NAD+ + H2O <=> (2S,4S)-4-Hydroxy-2,3,4,5-tetrahydrodipicolinate + NADH + H+ (R04198, EC 1.17.1.8). Catalysed by 4-hydroxy-tetrahydrodipicolinate reductase: Cop2CBH44_22520.
(2S,4S)-4-Hydroxy-2,3,4,5-tetrahydrodipicolinate => 2,3,4,5-Tetrahydrodipicolinate. 2,3,4,5-Tetrahydrodipicolinate + NADP+ + H2O <=> (2S,4S)-4-Hydroxy-2,3,4,5-tetrahydrodipicolinate + NADPH + H+ (R04199, EC 1.17.1.8). Catalysed by 4-hydroxy-tetrahydrodipicolinate reductase: Cop2CBH44_22520.

Other genes on the map:
asd (Cop2CBH44_21180): aspartate-semialdehyde dehydrogenase [K00133; EC 1.2.1.11]
